Organism: Aspergillus parasiticus. Proteins placed by automatic annotation (unreviewed entries).

Other members. Genes: BDV34DRAFT_207954 (A0A5N6D104), BDV34DRAFT_183745 (A0A5N6E4Y7)

Pathway: selenocysteinyl-tRNA(Sec) biosynthesis (aminoacyl-trna biosynthesis) in Aspergillus parasiticus.
